Pathway: Phenylalanine metabolism - Roseburia sp. 499
KEGG pathway roq00360
Organism: Roseburia sp. 499 (Prokaryotes > Bacteria > Clostridia > Roseburia)
Projected from a reference pathway through KEGG orthologs, so not all of it need apply to this organism.
Only part of this genome's gene assignments is listed here.
Class: Metabolism > Amino acid metabolism

Reactions:
Phenylpyruvate <=> L-Phenylalanine. L-Phenylalanine + 2-Oxoglutarate <=> Phenylpyruvate + L-Glutamate (R00694, EC 2.6.1.9). Catalysed by histidinol-phosphate aminotransferase: hisC (BIV20_11110).
